EMBL GEMs Neisseria zoodegmatis DSM 21643: Histidine metabolism
Organism: Neisseria zoodegmatis DSM 21643
10 reactions and 12 genes.
The model file names no subsystems; reactions are grouped by the subsystem or pathway that their identifiers have in BiGG, VMH, KEGG or MetaCyc, so a group may be only a fragment of its pathway.

1. Phosphoribosylpyrophosphate synthetase (PRPPS), EC 2.7.6.1
   ATP + Alpha-D-Ribose 5-phosphate <-> AMP + H+ + 5-Phospho-alpha-D-ribose 1-diphosphate  (cytosol)
   Genes: WP_085362826.1

2. ATP phosphoribosyltransferase (ATPPRT), EC 2.4.2.17
   ATP + 5-Phospho-alpha-D-ribose 1-diphosphate -> Diphosphate + 1-(5-Phosphoribosyl)-ATP  (cytosol)
   Genes: WP_085355761.1

3. Phosphoribosyl-ATP pyrophosphatase (PRATPP), EC 3.6.1.31
   H2O + 1-(5-Phosphoribosyl)-ATP -> H+ + Diphosphate + 1-(5-Phosphoribosyl)-AMP  (cytosol)
   Genes: WP_085362479.1

4. Phosphoribosyl-AMP cyclohydrolase (PRAMPC), EC 3.5.4.19
   H2O + 1-(5-Phosphoribosyl)-AMP -> 1-(5-Phosphoribosyl)-5-[(5-phosphoribosylamino)methylideneamino]imidazole-4-carboxamide  (cytosol)
   Genes: WP_085362559.1

5. 1-(5-phosphoribosyl)-5-[(5-phosphoribosylamino)methylideneamino)imidazole-4-carboxamide isomerase (PRMICI), EC 5.3.1.16
   1-(5-Phosphoribosyl)-5-[(5-phosphoribosylamino)methylideneamino]imidazole-4-carboxamide <-> 5-[(5-phospho-1-deoxyribulos-1-ylamino)methylideneamino]-1-(5-phosphoribosyl)imidazole-4-carboxamide  (cytosol)
   Genes: WP_085362552.1

6. Imidazole-glycerol-3-phosphate synthase (IG3PS), EC 4.1.3.-
   L-Glutamine + 5-[(5-phospho-1-deoxyribulos-1-ylamino)methylideneamino]-1-(5-phosphoribosyl)imidazole-4-carboxamide -> 5-Amino-1-(5-Phospho-D-ribosyl)imidazole-4-carboxamide + D-erythro-1-(Imidazol-4-yl)glycerol 3-phosphate + L-Glutamate + H+  (cytosol)
   Genes: WP_085362551.1 and WP_085362555.1

7. Imidazoleglycerol-phosphate dehydratase (IGPDH), EC 4.2.1.19
   D-erythro-1-(Imidazol-4-yl)glycerol 3-phosphate -> H2O + 3-(Imidazol-4-yl)-2-oxopropyl phosphate  (cytosol)
   Genes: WP_085362649.1

8. Histidinol-phosphate transaminase (HSTPT), EC 2.6.1.9
   L-Glutamate + 3-(Imidazol-4-yl)-2-oxopropyl phosphate -> 2-Oxoglutarate + L-Histidinol phosphate  (cytosol)
   Genes: WP_085362650.1

9. Histidinol-phosphatase (HISTP), EC 3.1.3.15
   H2O + L-Histidinol phosphate -> L-Histidinol + Phosphate  (cytosol)
   Genes: WP_085362881.1 or WP_085364030.1

10. Histidinol dehydrogenase (HISTD), EC 1.1.1.23
   H2O + L-Histidinol + 2 NAD+ -> 3 H+ + L-Histidine + 2 NADH  (cytosol)
   Genes: WP_085362775.1